Benzoate degradation - Methylibium petroleiphilum
KEGG pathway mpt00362
Organism: Methylibium petroleiphilum (Prokaryotes > Bacteria > Betaproteobacteria > Methylibium)
The steps and any description are KEGG's general ones. This genome's genes are matched to them by orthology.
Class: Metabolism > Xenobiotics biodegradation and metabolism

Catechol meta-cleavage, catechol => acetyl-CoA / 4-methylcatechol => propanoyl-CoA (module M00569, complete in this genome):
Step 1: Catechol => 2-Hydroxymuconate semialdehyde. Catechol + Oxygen <=> 2-Hydroxymuconate semialdehyde (R00816, EC 1.13.11.2). Catalysed by catechol 2,3-dioxygenase: Mpe_A2277, Mpe_A3311.
Step 2: 2-Hydroxymuconate semialdehyde => 2-Hydroxymuconate. 2-Hydroxymuconate semialdehyde + NAD+ + H2O <=> 2-Hydroxymuconate + NADH + H+ (R02762, EC 1.2.1.85). Catalysed by aminomuconate-semialdehyde/2-hydroxymuconate-6-semialdehyde dehydrogenase: Mpe_A2275, Mpe_A3326.
Step 3: 2-Hydroxymuconate <=> gamma-Oxalocrotonate (R03966, EC 5.3.2.6). Catalysed by 4-oxalocrotonate tautomerase: Mpe_A2265, Mpe_A3323.
Step 4: gamma-Oxalocrotonate => 2-Hydroxy-2,4-pentadienoate. gamma-Oxalocrotonate <=> 2-Hydroxy-2,4-pentadienoate + CO2 (R02602, EC 4.1.1.77). Catalysed by 2-oxo-3-hexenedioate decarboxylase: Mpe_A2272, Mpe_A3324.
- Alternative to steps 2-4: 2-Hydroxymuconate semialdehyde => 2-Hydroxy-2,4-pentadienoate. 2-Hydroxy-2,4-pentadienoate + Formate <=> 2-Hydroxymuconate semialdehyde + H2O (R02604, EC 3.7.1.9). Catalysed by 2-hydroxymuconate-semialdehyde hydrolase: Mpe_A2274.
Step 5: 2-Hydroxy-2,4-pentadienoate => 4-Hydroxy-2-oxopentanoate. 2-Hydroxy-2,4-pentadienoate + H2O <=> 4-Hydroxy-2-oxopentanoate (R02601, EC 4.2.1.80). Catalysed by 2-keto-4-pentenoate hydratase: Mpe_A2038, Mpe_A0408; 2-oxopent-4-enoate/cis-2-oxohex-4-enoate hydratase: Mpe_A3325, Mpe_A2273.
Step 6: 4-Hydroxy-2-oxopentanoate => Pyruvate + Acetaldehyde. Acetaldehyde + Pyruvate <=> 4-Hydroxy-2-oxopentanoate (R00750, EC 4.1.3.39). Catalysed by 4-hydroxy-2-oxovalerate/4-hydroxy-2-oxohexanoate aldolase: Mpe_A3321, Mpe_A2266.
Step 7: Acetaldehyde <=> Acetyl-CoA. Acetaldehyde + CoA + NAD+ <=> Acetyl-CoA + NADH + H+ (R00228, EC 1.2.1.10). Catalysed by acetaldehyde/propanal dehydrogenase: Mpe_A3322, Mpe_A2267.
Step 8: New starting compound: 4-Methylcatechol => 2-Hydroxy-5-methyl-cis,cis-muconic semialdehyde. 4-Methylcatechol + Oxygen <=> 2-Hydroxy-5-methyl-cis,cis-muconic semialdehyde (R05295, EC 1.13.11.2). Catalysed by catechol 2,3-dioxygenase: Mpe_A2277, Mpe_A3311.
Step 9: 2-Hydroxy-5-methyl-cis,cis-muconic semialdehyde => 2-Hydroxy-5-methyl-cis,cis-muconate. 2-Hydroxy-5-methyl-cis,cis-muconic semialdehyde + NAD+ + H2O <=> 2-Hydroxy-5-methyl-cis,cis-muconate + NADH + H+ (R05353, EC 1.2.1.85). Catalysed by aminomuconate-semialdehyde/2-hydroxymuconate-6-semialdehyde dehydrogenase: Mpe_A2275, Mpe_A3326.
Step 10: 2-Hydroxy-5-methyl-cis,cis-muconate <=> 2-Oxo-5-methyl-cis-muconate (R05389, EC 5.3.2.6). Catalysed by 4-oxalocrotonate tautomerase: Mpe_A2265, Mpe_A3323.
Step 11: 2-Oxo-5-methyl-cis-muconate => 2-Hydroxy-cis-hex-2,4-dienoate. 2-Oxo-5-methyl-cis-muconate <=> 2-Hydroxy-cis-hex-2,4-dienoate + CO2 (R05374, EC 4.1.1.77). Catalysed by 2-oxo-3-hexenedioate decarboxylase: Mpe_A2272, Mpe_A3324.
- Alternative to steps 9-11: 2-Hydroxy-5-methyl-cis,cis-muconic semialdehyde => 2-Hydroxy-cis-hex-2,4-dienoate. 2-Hydroxy-5-methyl-cis,cis-muconic semialdehyde + H2O <=> Formate + 2-Hydroxy-cis-hex-2,4-dienoate (R05865, EC 3.7.1.9). Catalysed by 2-hydroxymuconate-semialdehyde hydrolase: Mpe_A2274.
Step 12: 2-Hydroxy-cis-hex-2,4-dienoate => 4-Hydroxy-2-oxohexanoic acid. 2-Hydroxy-cis-hex-2,4-dienoate + H2O <=> 4-Hydroxy-2-oxohexanoic acid (R05864, EC 4.2.1.132). Catalysed by 2-oxopent-4-enoate/cis-2-oxohex-4-enoate hydratase: Mpe_A3325, Mpe_A2273.
Step 13: 4-Hydroxy-2-oxohexanoic acid => Pyruvate + Propanal. Propanal + Pyruvate <=> 4-Hydroxy-2-oxohexanoic acid (R05298, EC 4.1.3.43). Catalysed by 4-hydroxy-2-oxovalerate/4-hydroxy-2-oxohexanoate aldolase: Mpe_A3321, Mpe_A2266.
Step 14: Propanal => Propanoyl-CoA. Propanal + NAD+ + CoA <=> Propanoyl-CoA + NADH + H+ (R09097, EC 1.2.1.87). Catalysed by acetaldehyde/propanal dehydrogenase: Mpe_A3322, Mpe_A2267.

Benzene degradation, benzene => catechol (module M00548, complete in this genome):
Step 1: Benzene => Phenol. Benzene + Oxygen + NADH + H+ <=> Phenol + NAD+ + H2O (R10042, EC 1.14.13.244). Catalysed by phenol/toluene 2-monooxygenase (NADH) P3/A3: dmpN (Mpe_A2282), dmpN (Mpe_A3306); phenol/toluene 2-monooxygenase (NADH) P1/A1: dmpL (Mpe_A2284), dmpL (Mpe_A3308); phenol/toluene 2-monooxygenase (NADH) P2/A2: dmpM (Mpe_A3307), dmpM (Mpe_A2283); phenol/toluene 2-monooxygenase (NADH) P4/A4: dmpO (Mpe_A2281), dmpO (Mpe_A3305); phenol/toluene 2-monooxygenase (NADH) P5/A5: dmpP (Mpe_A2280); phenol/toluene 2-monooxygenase (NADH) P0/A0: dmpK (Mpe_A2285), dmpK (Mpe_A3309).
Step 2: Phenol => Catechol. Phenol + Oxygen + NADH + H+ <=> Catechol + NAD+ + H2O (R10043, EC 1.14.13.244). Catalysed by phenol/toluene 2-monooxygenase (NADH) P3/A3: dmpN; phenol/toluene 2-monooxygenase (NADH) P1/A1: dmpL; phenol/toluene 2-monooxygenase (NADH) P2/A2: dmpM; phenol/toluene 2-monooxygenase (NADH) P4/A4: dmpO; phenol/toluene 2-monooxygenase (NADH) P5/A5: dmpP; phenol/toluene 2-monooxygenase (NADH) P0/A0: dmpK.

Further reactions:
- 2-Oxo-2,3-dihydrofuran-5-acetate => 3-Oxoadipate. 2-Oxo-2,3-dihydrofuran-5-acetate + H2O <=> 3-Oxoadipate (R02991, EC 3.1.1.24). Catalysed by 3-oxoadipate enol-lactonase: Mpe_A3531.
- 3-Oxoadipyl-CoA => Succinyl-CoA + Acetyl-CoA. Succinyl-CoA + Acetyl-CoA <=> CoA + 3-Oxoadipyl-CoA (R00829, EC 2.3.1.16, 2.3.1.174). Catalysed by acetyl-CoA acyltransferase: Mpe_A0416; 3-oxoadipyl-CoA thiolase: Mpe_A0879.
- 3-Hydroxypimeloyl-CoA => 3-Oxopimeloyl-CoA. 3-Hydroxypimeloyl-CoA + NAD+ <=> 3-Oxopimeloyl-CoA + NADH + H+ (R05305, EC 1.1.1.35). Catalysed by 3-hydroxyacyl-CoA dehydrogenase: Mpe_A0417, Mpe_A1775.
- 3-Oxopimeloyl-CoA => Glutaryl-CoA. 3-Oxopimeloyl-CoA + CoA <=> Glutaryl-CoA + Acetyl-CoA (R05586, EC 2.3.1.16). Catalysed by acetyl-CoA acyltransferase: Mpe_A0416.
- Glutaryl-CoA => Crotonoyl-CoA. Glutaryl-CoA + Electron-transferring flavoprotein <=> Crotonoyl-CoA + Reduced electron-transferring flavoprotein + CO2 (R02488, EC 1.3.8.6). Catalysed by glutaryl-CoA dehydrogenase: Mpe_A3170.
- Crotonoyl-CoA => (S)-3-Hydroxybutanoyl-CoA. (S)-3-Hydroxybutanoyl-CoA <=> Crotonoyl-CoA + H2O (R03026, EC 4.2.1.17). Catalysed by enoyl-CoA hydratase: Mpe_A0597.
- (S)-3-Hydroxybutanoyl-CoA => Acetoacetyl-CoA. (S)-3-Hydroxybutanoyl-CoA + NADP+ <=> Acetoacetyl-CoA + NADPH + H+ (R01976, EC 1.1.1.157). Catalysed by 3-hydroxybutyryl-CoA dehydrogenase: Mpe_A0880, Mpe_A0900, Mpe_B0547.
- Acetoacetyl-CoA => Acetyl-CoA. 2 Acetyl-CoA <=> CoA + Acetoacetyl-CoA (R00238, EC 2.3.1.16, 2.3.1.9). Catalysed by acetyl-CoA C-acetyltransferase: Mpe_A1776, Mpe_A1869, Mpe_A1536, Mpe_A3367; acetyl-CoA acyltransferase: Mpe_A0416.
- 3-Sulfocatechol => 2-Hydroxymuconate. 3-Sulfocatechol + Oxygen + H2O <=> 2-Hydroxymuconate + Sulfite (R07795, EC 1.13.11.2). Catalysed by catechol 2,3-dioxygenase: Mpe_A2277, Mpe_A3311.

Modules complete in this genome:
- Benzene degradation, benzene => catechol (M00548)
- Catechol meta-cleavage, catechol => acetyl-CoA / 4-methylcatechol => propanoyl-CoA (M00569)
